# Glyoxylate and dicarboxylate metabolism - Trinickia violacea
KEGG pathway tvl00630
Organism: Trinickia violacea (Prokaryotes > Bacteria > Betaproteobacteria > Trinickia)
Genes are placed on KEGG's reference pathway by orthology. The organism may not use every step.
Only part of this genome's gene assignments is listed here.
Class: Metabolism > Carbohydrate metabolism

Glyoxylate cycle (module M00012, complete in this genome)
(1) Acetyl-CoA + Oxaloacetate <=> Citrate. Citrate + CoA <=> Acetyl-CoA + H2O + Oxaloacetate (R00351, EC 2.3.3.1, 2.3.3.5). Catalysed by citrate synthase: FAZ95_04260, FAZ95_30425, gltA (FAZ95_37730); 2-methylcitrate synthase: prpC (FAZ95_15295), prpC (FAZ95_32530), prpC (FAZ95_37780).
(2) Citrate <=> cis-Aconitate. Citrate <=> cis-Aconitate + H2O (R01325, EC 4.2.1.3). Catalysed by aconitate hydratase A / 2-methylisocitrate dehydratase: acnA (FAZ95_37795).
(3) cis-Aconitate <=> Isocitrate. Isocitrate <=> cis-Aconitate + H2O (R01900, EC 4.2.1.3). Catalysed by aconitate hydratase A / 2-methylisocitrate dehydratase: acnA.
(4) Isocitrate => Glyoxylate. Isocitrate <=> Succinate + Glyoxylate (R00479, EC 4.1.3.1). Catalysed by isocitrate/methylisocitrate lyase: aceA (FAZ95_08945).
(5) Acetyl-CoA + Glyoxylate <=> (S)-Malate. (S)-Malate + CoA <=> Acetyl-CoA + H2O + Glyoxylate (R00472, EC 2.3.3.9). Catalysed by malate synthase: FAZ95_08925.
(6) (S)-Malate <=> Oxaloacetate. (S)-Malate + NAD+ <=> Oxaloacetate + NADH + H+ (R00342, EC 1.1.1.37). Catalysed by malate dehydrogenase: FAZ95_32230, FAZ95_37765.

Photorespiration (module M00532, partly present)
(1) D-Ribulose 1,5-bisphosphate => 2-Phosphoglycolate + 3-Phospho-D-glycerate. Reaction R03140.
(2) 2-Phosphoglycolate => Glycolate. 2-Phosphoglycolate + H2O <=> Glycolate + Orthophosphate (R01334, EC 3.1.3.18). Catalysed by phosphoglycolate phosphatase: FAZ95_15775, FAZ95_26750.
(3) Glycolate + Oxygen <=> Glyoxylate + Hydrogen peroxide (R00475, EC 1.1.3.15). Catalysed by glycolate dehydrogenase FAD-binding subunit: glcE (FAZ95_18495); glycolate dehydrogenase iron-sulfur subunit: glcF (FAZ95_18500).
(4) Hydrogen peroxide => Oxygen. 2 Hydrogen peroxide <=> Oxygen + 2 H2O (R00009, EC 1.11.1.6). Catalysed by catalase: FAZ95_18525.
(5) From the product of step 3: Glyoxylate + L-Glutamate => 2-Oxoglutarate + Glycine. Glycine + 2-Oxoglutarate <=> Glyoxylate + L-Glutamate (R00372, EC 2.6.1.44, 2.6.1.-). Catalysed by alanine-glyoxylate transaminase / serine-glyoxylate transaminase / serine-pyruvate transaminase: FAZ95_10440, FAZ95_22050; 2-aminoadipate transaminase: FAZ95_05405.
* Alternative to step 5: Glyoxylate => Glycine. L-Alanine + Glyoxylate <=> Pyruvate + Glycine (R00369, EC 2.6.1.44, 2.6.1.-). Catalysed by alanine-glyoxylate transaminase / serine-glyoxylate transaminase / serine-pyruvate transaminase: FAZ95_10440, FAZ95_22050; 2-aminoadipate transaminase: FAZ95_05405.
(6) Glycine => L-Serine. 5,10-Methylenetetrahydrofolate + Glycine + H2O <=> Tetrahydrofolate + L-Serine (R00945, EC 2.1.2.1). Catalysed by glycine hydroxymethyltransferase: FAZ95_18240, FAZ95_23275, FAZ95_30345, FAZ95_35395.
(7) L-Serine + Glyoxylate <=> Hydroxypyruvate + Glycine (R00588, EC 2.6.1.45). Catalysed by alanine-glyoxylate transaminase / serine-glyoxylate transaminase / serine-pyruvate transaminase: FAZ95_10440, FAZ95_22050.
(8) Hydroxypyruvate => D-Glycerate. D-Glycerate + NAD+ <=> Hydroxypyruvate + NADH + H+ (R01388, EC 1.1.1.29, 1.1.1.81). Catalysed by glycerate dehydrogenase: FAZ95_15265, FAZ95_27105; glyoxylate/hydroxypyruvate/2-ketogluconate reductase: FAZ95_10335, FAZ95_15820; glyoxylate/hydroxypyruvate reductase: FAZ95_01685, FAZ95_20615. Alternatively: D-Glycerate + NADP+ <=> Hydroxypyruvate + NADPH + H+ (R01392, EC 1.1.1.79, 1.1.1.81). Catalysed by glyoxylate/hydroxypyruvate/2-ketogluconate reductase: FAZ95_10335, FAZ95_15820; glyoxylate/hydroxypyruvate reductase: FAZ95_01685, FAZ95_20615.
(9) D-Glycerate => 3-Phospho-D-glycerate. Reaction R01514.
(10) From the product of step 7: Glycine => Ammonia. Glycine + Tetrahydrofolate + NAD+ <=> 5,10-Methylenetetrahydrofolate + Ammonia + CO2 + NADH + H+ (R01221, EC 1.4.1.27). Catalysed by glycine cleavage system P protein (glycine dehydrogenase): gcvP (FAZ95_00145); dihydrolipoyl dehydrogenase: lpdA (FAZ95_08515), FAZ95_10595, lpdA (FAZ95_12695); glycine cleavage system T protein (aminomethyltransferase): gcvT (FAZ95_00155); glycine cleavage system H protein: gcvH (FAZ95_00150).

Further reactions
* Acetyl-CoA => Acetoacetyl-CoA. 2 Acetyl-CoA <=> CoA + Acetoacetyl-CoA (R00238, EC 2.3.1.9). Catalysed by acetyl-CoA C-acetyltransferase: FAZ95_01745, FAZ95_10080, FAZ95_10110, FAZ95_10170, FAZ95_11220, FAZ95_12600, FAZ95_14900, FAZ95_15125, FAZ95_16985, FAZ95_29270.
* Glyoxylate => 2-Hydroxy-3-oxopropanoate. 2 Glyoxylate <=> 2-Hydroxy-3-oxopropanoate + CO2 (R00013, EC 4.1.1.47). Catalysed by tartronate-semialdehyde synthase: gcl (FAZ95_09640).
* Formate <=> CO2. Formate + NAD+ <=> H+ + CO2 + NADH (R00519, EC 1.17.1.9). Catalysed by formate dehydrogenase major subunit: FAZ95_16295; formate dehydrogenase iron-sulfur subunit: FAZ95_16290; formate dehydrogenase subunit delta: FAZ95_16300; formate dehydrogenase subunit gamma: FAZ95_16285.
* Glycolaldehyde <=> Glycolate. Glycolaldehyde + NAD+ + H2O <=> Glycolate + NADH + H+ (R01333, EC 1.2.1.21). Catalysed by lactaldehyde dehydrogenase / glycolaldehyde dehydrogenase: aldA (FAZ95_27515).
* Glycolate <=> Glyoxylate. Glycolate + NADP+ <=> Glyoxylate + NADPH + H+ (R00465, EC 1.1.1.79). Catalysed by glyoxylate/hydroxypyruvate/2-ketogluconate reductase: FAZ95_10335, FAZ95_15820; glyoxylate/hydroxypyruvate reductase: FAZ95_01685, FAZ95_20615.
* Glycolate => Glyoxylate. Glycolate + Acceptor <=> Glyoxylate + Reduced acceptor (R00476, EC 1.1.99.14). Catalysed by glycolate dehydrogenase FAD-binding subunit: glcE; glycolate dehydrogenase iron-sulfur subunit: glcF.
* Glycolate <=> Glyoxylate. Glycolate + NAD+ <=> Glyoxylate + NADH + H+ (R00717, EC 1.1.1.29). Catalysed by glycerate dehydrogenase: FAZ95_15265, FAZ95_27105.
* L-Glutamate => L-Glutamine. ATP + L-Glutamate + Ammonia <=> ADP + Orthophosphate + L-Glutamine (R00253, EC 6.3.1.2). Catalysed by glutamine synthetase: FAZ95_08020, glnA (FAZ95_08430), glnT (FAZ95_20800), FAZ95_29040, FAZ95_33705, glnA (FAZ95_34430).
* Hydroxypyruvate <=> 2-Hydroxy-3-oxopropanoate (R01394, EC 5.3.1.22). Catalysed by hydroxypyruvate isomerase: hyi (FAZ95_09635), hyi (FAZ95_31580).
* D-Glycerate <=> 2-Hydroxy-3-oxopropanoate. D-Glycerate + NAD+ <=> 2-Hydroxy-3-oxopropanoate + NADH + H+ (R01745, EC 1.1.1.60). Catalysed by 2-hydroxy-3-oxopropionate reductase: glxR (FAZ95_09630), glxR (FAZ95_22020), glxR (FAZ95_31575).
* D-Glycerate <=> 2-Hydroxy-3-oxopropanoate. D-Glycerate + NADP+ <=> 2-Hydroxy-3-oxopropanoate + NADPH + H+ (R01747, EC 1.1.1.60). Catalysed by 2-hydroxy-3-oxopropionate reductase: glxR.
* Acetate => Acetyl-CoA. ATP + Acetate + CoA <=> AMP + Diphosphate + Acetyl-CoA (R00235, EC 6.2.1.1). Catalysed by acetyl-CoA synthetase: FAZ95_00120, acs (FAZ95_06345), acs (FAZ95_07930), FAZ95_13625, FAZ95_32560.
* 4-Hydroxy-2-oxoglutarate <=> Pyruvate + Glyoxylate (R00470, EC 4.1.3.42). Catalysed by 2-dehydro-3-deoxyphosphogluconate aldolase / (4S)-4-hydroxy-2-oxoglutarate aldolase: eda (FAZ95_18825).
* N-Formylderivatives => Formate. N-Formyl-L-glutamate + H2O <=> Formate + L-Glutamate (R00525, EC 3.5.1.68). Catalysed by N-formylglutamate deformylase: hutG (FAZ95_07560), hutG (FAZ95_20810), FAZ95_29880.
* N-Formylderivatives => Formate. 10-Formyltetrahydrofolate + H2O <=> Formate + Tetrahydrofolate (R00944, EC 3.5.1.10). Catalysed by formyltetrahydrofolate deformylase: purU (FAZ95_02510), purU (FAZ95_10780), purU (FAZ95_30400).
* N-Formylderivatives => Formate. L-Formylkynurenine + H2O <=> Formate + L-Kynurenine (R01959, EC 3.5.1.9). Catalysed by arylformamidase: kynB (FAZ95_03890).
* meso-Tartaric acid <=> 2-Hydroxy-3-oxosuccinate. meso-Tartaric acid + NAD+ <=> 2-Hydroxy-3-oxosuccinate + NADH + H+ (R02545, EC 1.1.1.93). Catalysed by tartrate dehydrogenase/decarboxylase / D-malate dehydrogenase: FAZ95_24860.
* (R,R)-Tartaric acid <=> 2-Hydroxy-3-oxosuccinate. (R,R)-Tartaric acid + NAD+ <=> 2-Hydroxy-3-oxosuccinate + NADH + H+ (R06180, EC 1.1.1.93). Catalysed by tartrate dehydrogenase/decarboxylase / D-malate dehydrogenase: FAZ95_24860.

Modules complete in this genome
* Glyoxylate cycle (M00012)
* Glycine cleavage system (M00621)
